L-lysine biosynthesis via DAP pathway in Flaviaesturariibacter aridisoli

Class: Amino-acid biosynthesis. Proteins placed by automatic annotation (unreviewed entries).

Sub-pathway: (S)-tetrahydrodipicolinate from L-aspartate
Step 1 of 4: aspartate kinase (EC 2.7.2.4). Genes: E0486_15730 (A0A4R4DXI5), E0486_14455 (A0A4R4E140)
  L-aspartate + ATP = 4-phospho-L-aspartate + ADP [RHEA:23776]
Step 1 of 4: aspartate kinase (EC 2.7.2.4); homoserine dehydrogenase (EC 1.1.1.3). Genes: thrA (E0486_14090, A0A4R4E180)
  L-aspartate + ATP = 4-phospho-L-aspartate + ADP [RHEA:23776]
  L-homoserine + NAD(+) = L-aspartate 4-semialdehyde + NADH + H(+) [RHEA:15757]
  L-homoserine + NADP(+) = L-aspartate 4-semialdehyde + NADPH + H(+) [RHEA:15761]
Step 2 of 4: aspartate-semialdehyde dehydrogenase (EC 1.2.1.11). Genes: asd (E0486_08460, A0A4R4E075)
  L-aspartate 4-semialdehyde + phosphate + NADP(+) = 4-phospho-L-aspartate + NADPH + H(+) [RHEA:24284]
Step 3 of 4: 4-hydroxy-tetrahydrodipicolinate synthase (EC 4.3.3.7). Genes: dapA (E0486_03450, A0A4R4E3L7)
  L-aspartate 4-semialdehyde + pyruvate = (2S,4S)-4-hydroxy-2,3,4,5-tetrahydrodipicolinate + H2O + H(+) [RHEA:34171]

Sub-pathway: DL-2,6-diaminopimelate from LL-2,6-diaminopimelate
Step 1 of 1: diaminopimelate epimerase (EC 5.1.1.7). Genes: dapF (E0486_01945, A0A4R4E6K0)
  (2S,6S)-2,6-diaminopimelate = meso-2,6-diaminopimelate [RHEA:15393]

Sub-pathway: L-lysine from DL-2,6-diaminopimelate
Step 1 of 1: diaminopimelate decarboxylase (EC 4.1.1.20). Genes: lysA (E0486_13800, A0A4R4DY33)
  meso-2,6-diaminopimelate + H(+) = L-lysine + CO2 [RHEA:15101]
